Organism: Eragrostis curvula
Source: MapMan bin assignment (PLAZA 5.0)

Genes assigned to this bin (1):
- EJB05_06685

MapMan bin: Carbohydrate metabolism > starch metabolism > degradation > dephosphorylation > phosphoglucan phosphatase (LSF2)
Identifier: 3.2.3.2.2
Parent bin: Carbohydrate metabolism > starch metabolism > degradation > dephosphorylation
